Organism: Rhodotorula diobovata. Proteins placed by automatic annotation (unreviewed entries).

Member: 2-(3-amino-3-carboxypropyl)histidine synthase (EC 2.5.1.108). Genes: DMC30DRAFT_421915 (A0A5C5FUD5)
  L-histidyl-[translation elongation factor 2] + S-adenosyl-L-methionine = 2-[(3S)-amino-3-carboxypropyl]-L-histidyl-[translation elongation factor 2] + S-methyl-5'-thioadenosine + H(+) [RHEA:36783]
Member: diphthine methyl ester synthase (EC 2.1.1.314). Genes: DMC30DRAFT_176144 (A0A5C5G0D3)
  2-[(3S)-amino-3-carboxypropyl]-L-histidyl-[translation elongation factor 2] + 4 S-adenosyl-L-methionine = diphthine methyl ester-[translation elongation factor 2] + 4 S-adenosyl-L-homocysteine + 3 H(+) [RHEA:42652]
Member. Genes: DMC30DRAFT_350801 (A0A5C5FYU9)
  2 [3Fe-4S](0)-[protein] + 2 Fe(2+)-[Dph3] + NADH = 2 [4Fe-4S](1+)-[protein] + 2 [Dph3] + NAD(+) + H(+) [RHEA:71239]
  [3Fe-4S](1+)-[protein] + Fe(2+)-[Dph3] = [3Fe-4S](0)-[protein] + Fe(3+)-[Dph3] [RHEA:71235]
Other members. Genes: DMC30DRAFT_451475 (A0A5C5FVF3), DMC30DRAFT_349286 (A0A5C5FZV9)

Pathway: peptidyl-diphthamide biosynthesis (protein modification) in Rhodotorula diobovata.
